EMBL GEMs Rhizobium miluonense HAMBI 2971: Membrane bioenergetics
Organism: Rhizobium miluonense HAMBI 2971
3 reactions and 2 genes.
The model file names no subsystems; reactions are grouped by the subsystem or pathway that their identifiers have in BiGG, VMH, KEGG or MetaCyc, so a group may be only a fragment of its pathway.

1. FMN reductase  NADPH dependent (FMNRy)
   FMN + H+ + NADPH → NADP+ + Flavin mononucleotide reduced  (cytosol)
   Genes: WP_092854134.1

2. NADH dehydrogenase  Menaquinone 7  no proton (NADH4)
   H+ + NADH + Menaquinone 7 → NAD+ + Menaquinol 7  (cytosol)
   Genes: WP_092855432.1

3. Nitrate reductase (NTR3B)
   2 H+ [cytosol] + Nitrate [cytosol] + Menaquinol 7 [cytosol] → H2O [cytosol] + Nitrite [cytosol] + 2 H+ [extracellular space] + Menaquinone 7 [cytosol]

Genes: WP_092854134.1, WP_092855432.1